Organism: Vitreimonas silvestris. Proteins placed by automatic annotation (unreviewed entries).

Sub-pathway: CoA from (R)-pantothenate
Step 1 of 5: pantothenate kinase (EC 2.7.1.33). Genes: coaX (DSM104635_02068, A0A6I6MRF0)
  (R)-pantothenate + ATP = (R)-4'-phosphopantothenate + ADP + H(+) [RHEA:16373]
Step 3 of 5: phosphopantothenoylcysteine decarboxylase (EC 4.1.1.36); phosphopantothenate--cysteine ligase (CTP) (EC 6.3.2.5). Genes: coaBC (DSM104635_03995, A0A6I6MR74)
  N-[(R)-4-phosphopantothenoyl]-L-cysteine + H(+) = (R)-4'-phosphopantetheine + CO2 [RHEA:16793]
  (R)-4'-phosphopantothenate + L-cysteine + CTP = N-[(R)-4-phosphopantothenoyl]-L-cysteine + CMP + diphosphate + H(+) [RHEA:19397]
Step 4 of 5: pantetheine-phosphate adenylyltransferase (EC 2.7.7.3). Genes: coaD (DSM104635_02185, A0A6I6MPP6)
  (R)-4'-phosphopantetheine + ATP + H(+) = 3'-dephospho-CoA + diphosphate [RHEA:19801]
Step 5 of 5: dephospho-CoA kinase (EC 2.7.1.24). Genes: coaE (DSM104635_03879, A0A6I6MXB0)
  3'-dephospho-CoA + ATP = ADP + CoA + H(+) [RHEA:18245]

Pathway: coenzyme A biosynthesis (cofactor biosynthesis) in Vitreimonas silvestris.
